Organism: Oryza brachyantha
Source: MapMan bin assignment (PLAZA 5.0)

Genes assigned to this bin (1):
- LOC102708649 (uncharacterized LOC102708649)

MapMan bin: RNA biosynthesis > RNA polymerase II-dependent transcription > transcription initiation > SNAP snRNA transcription factor complex > component SNAPC1
Identifier: 15.3.3.7.1
Parent bin: RNA biosynthesis > RNA polymerase II-dependent transcription > transcription initiation > SNAP snRNA transcription factor complex
